One subsystem of EMBL GEMs Thiolapillus brandeum Hiromi 1, a genome-scale metabolic model of Thiolapillus brandeum Hiromi 1: 12 reactions and 11 genes.
The model file names no subsystems; reactions are grouped by the subsystem or pathway that their identifiers have in BiGG, VMH, KEGG or MetaCyc, so a group may be only a fragment of its pathway.

1. Acetate kinase, EC 2.7.2.15
   Acetate + ATP <=> Acetyl phosphate + ADP  (cytosol)
   Genes: WP_041065823.1

2. Phosphotransacetylase, EC 2.3.1.8
   Acetyl-CoA + Phosphate <=> Acetyl phosphate + CoA  (cytosol)
   Genes: WP_041065826.1

3. Acetyl-CoA synthetase, EC 6.2.1.1
   Acetate + ATP + CoA => Acetyl-CoA + AMP + Diphosphate  (cytosol)
   Genes: WP_041066318.1

4. Acetaldehyde dehydrogenase (acetylating), EC 1.2.1.10
   Acetaldehyde + CoA + NAD+ <=> Acetyl-CoA + H+ + NADH  (cytosol)
   Genes: WP_041066022.1

5. Alcohol dehydrogenase (ethanol), EC 1.1.1.71
   Ethanol + NAD+ <=> Acetaldehyde + H+ + NADH  (cytosol)
   Genes: WP_041064516.1 or WP_041068402.1

6. Aldose reductase (acetol)
   Acetol + H+ + NADPH => (S)-Propane-1,2-diol + NADP+  (cytosol)

7. Lactate racemase, EC 5.1.2.1
   L-Lactate <=> D-Lactate  (cytosol)

8. D-lactate dehydrogenase, EC 1.1.1.28
   D-Lactate + NAD+ <=> H+ + NADH + Pyruvate  (cytosol)
   Genes: WP_041066049.1

9. Pyruvate synthase
   CoA + 2 Flavodoxin semi oxidized + Pyruvate => Acetyl-CoA + CO2 + 2 Flavodoxin reduced + H+  (cytosol)
   Genes: WP_041065758.1

10. D-Lactaldehyde NAD+ oxidoreductase (glutathione-formylating)
   Reduced glutathione + D-Lactaldehyde + NAD+ <=> H+ + (R)-S-Lactoylglutathione + NADH  (cytosol)
   Genes: WP_041064516.1

11. Sodium transport out via ABC system, EC 3.6.3.15, 3.6.3.7
   ATP [cytosol] + H2O [cytosol] + Sodium [cytosol] => ADP [cytosol] + H+ [cytosol] + Phosphate [cytosol] + Sodium [extracellular space]
   Genes: WP_041069743.1 and WP_041069746.1

12. Oxaloacetate decarboxylase, EC 4.1.1.3
   H+ + Oxaloacetate => CO2 + Pyruvate  (cytosol)
   Genes: WP_041067534.1

Genes: WP_041066022.1, WP_041065823.1, WP_041066318.1, WP_041064516.1, WP_041068402.1, WP_041066049.1, WP_041069743.1, WP_041069746.1, WP_041067534.1, WP_041065758.1, WP_041065826.1

Subsystem: Pyruvate metabolism